# Purine metabolism - Meiothermus ruber DSM 1279
KEGG pathway mrb00230
Organism: Meiothermus ruber DSM 1279 (Prokaryotes > Bacteria > Deinococcota > Meiothermus)
Derived from the reference map by orthology, which does not show that the pathway is active here.
Class: Metabolism > Nucleotide metabolism

## De novo purine biosynthesis, PRPP + glutamine => IMP (module M00048, complete in this genome)
1. 5-Phospho-alpha-D-ribose 1-diphosphate + L-Glutamine => 5-Phosphoribosylamine. 5-Phosphoribosylamine + Diphosphate + L-Glutamate <=> L-Glutamine + 5-Phospho-alpha-D-ribose 1-diphosphate + H2O (R01072, EC 2.4.2.14). Catalysed by amidophosphoribosyltransferase: Mrub_2299.
2. 5-Phosphoribosylamine => 5'-Phosphoribosylglycinamide. ATP + 5-Phosphoribosylamine + Glycine <=> ADP + Orthophosphate + 5'-Phosphoribosylglycinamide (R04144, EC 6.3.4.13). Catalysed by phosphoribosylamine---glycine ligase: Mrub_0127.
3. 5'-Phosphoribosylglycinamide => 5'-Phosphoribosyl-N-formylglycinamide. 10-Formyltetrahydrofolate + 5'-Phosphoribosylglycinamide <=> Tetrahydrofolate + 5'-Phosphoribosyl-N-formylglycinamide (R04325, EC 2.1.2.2). Catalysed by phosphoribosylglycinamide formyltransferase 1: Mrub_0126.
4. 5'-Phosphoribosyl-N-formylglycinamide => 2-(Formamido)-N1-(5'-phosphoribosyl)acetamidine. ATP + 5'-Phosphoribosyl-N-formylglycinamide + L-Glutamine + H2O <=> ADP + Orthophosphate + 2-(Formamido)-N1-(5'-phosphoribosyl)acetamidine + L-Glutamate (R04463, EC 6.3.5.3). Catalysed by phosphoribosylformylglycinamidine synthase subunit PurS: Mrub_2295; phosphoribosylformylglycinamidine synthase subunit PurQ / glutaminase: Mrub_2296; phosphoribosylformylglycinamidine synthase subunit PurL: Mrub_2298.
5. 2-(Formamido)-N1-(5'-phosphoribosyl)acetamidine => Aminoimidazole ribotide. ATP + 2-(Formamido)-N1-(5'-phosphoribosyl)acetamidine <=> ADP + Orthophosphate + Aminoimidazole ribotide (R04208, EC 6.3.3.1). Catalysed by phosphoribosylformylglycinamidine cyclo-ligase: Mrub_0075.
6. Aminoimidazole ribotide => 5-Carboxyamino-1-(5-phospho-D-ribosyl)imidazole. ATP + Aminoimidazole ribotide + HCO3- <=> ADP + Orthophosphate + 5-Carboxyamino-1-(5-phospho-D-ribosyl)imidazole (R07404, EC 6.3.4.18). Catalysed by 5-(carboxyamino)imidazole ribonucleotide synthase: Mrub_1137.
7. 5-Carboxyamino-1-(5-phospho-D-ribosyl)imidazole <=> 1-(5-Phospho-D-ribosyl)-5-amino-4-imidazolecarboxylate (R07405, EC 5.4.99.18). Catalysed by 5-(carboxyamino)imidazole ribonucleotide mutase: Mrub_1135.
8. 1-(5-Phospho-D-ribosyl)-5-amino-4-imidazolecarboxylate <=> 1-(5'-Phosphoribosyl)-5-amino-4-(N-succinocarboxamide)-imidazole. ATP + 1-(5-Phospho-D-ribosyl)-5-amino-4-imidazolecarboxylate + L-Aspartate <=> ADP + Orthophosphate + 1-(5'-Phosphoribosyl)-5-amino-4-(N-succinocarboxamide)-imidazole (R04591, EC 6.3.2.6). Catalysed by phosphoribosylaminoimidazole-succinocarboxamide synthase: Mrub_2294.
9. 1-(5'-Phosphoribosyl)-5-amino-4-(N-succinocarboxamide)-imidazole <=> 1-(5'-Phosphoribosyl)-5-amino-4-imidazolecarboxamide. 1-(5'-Phosphoribosyl)-5-amino-4-(N-succinocarboxamide)-imidazole <=> Fumarate + 1-(5'-Phosphoribosyl)-5-amino-4-imidazolecarboxamide (R04559, EC 4.3.2.2). Catalysed by adenylosuccinate lyase: Mrub_2293.
10. 1-(5'-Phosphoribosyl)-5-amino-4-imidazolecarboxamide => 1-(5'-Phosphoribosyl)-5-formamido-4-imidazolecarboxamide. 10-Formyltetrahydrofolate + 1-(5'-Phosphoribosyl)-5-amino-4-imidazolecarboxamide <=> Tetrahydrofolate + 1-(5'-Phosphoribosyl)-5-formamido-4-imidazolecarboxamide (R04560, EC 2.1.2.3). Catalysed by phosphoribosylaminoimidazolecarboxamide formyltransferase / IMP cyclohydrolase: Mrub_1942.
11. 1-(5'-Phosphoribosyl)-5-formamido-4-imidazolecarboxamide <=> IMP. IMP + H2O <=> 1-(5'-Phosphoribosyl)-5-formamido-4-imidazolecarboxamide (R01127, EC 3.5.4.10). Catalysed by phosphoribosylaminoimidazolecarboxamide formyltransferase / IMP cyclohydrolase: Mrub_1942.

## Adenine ribonucleotide degradation, AMP => Urate (module M00958, complete in this genome)
1. AMP => IMP. Reaction R00181. No gene is listed for this step.
2. IMP => Inosine. IMP + H2O <=> Inosine + Orthophosphate (R01126, EC 3.1.3.5). Catalysed by 5'/3'-nucleotidase: Mrub_1203, Mrub_1101; 5'-nucleotidase / UDP-sugar diphosphatase: Mrub_2645.
3. From the substrate of step 1: AMP => Adenosine. AMP + H2O <=> Adenosine + Orthophosphate (R00183, EC 3.1.3.5). Catalysed by 5'/3'-nucleotidase: Mrub_1203, Mrub_1101; 5'-nucleotidase / UDP-sugar diphosphatase: Mrub_2645.
4. Adenosine => Inosine. Adenosine + H2O <=> Inosine + Ammonia (R01560, EC 3.5.4.4). Catalysed by purine-nucleoside/S-methyl-5'-thioadenosine phosphorylase / adenosine deaminase: Mrub_0947.
5. Inosine <=> Hypoxanthine. Inosine + Orthophosphate <=> Hypoxanthine + alpha-D-Ribose 1-phosphate (R01863, EC 2.4.2.1). Catalysed by purine-nucleoside phosphorylase: Mrub_1703; purine-nucleoside phosphorylase: Mrub_2947; purine-nucleoside/S-methyl-5'-thioadenosine phosphorylase / adenosine deaminase: Mrub_0947.
6. Hypoxanthine => Xanthine. Hypoxanthine + NAD+ + H2O <=> Xanthine + NADH + H+ (R01768, EC 1.17.1.4). Catalysed by xanthine dehydrogenase small subunit: Mrub_1453; xanthine dehydrogenase large subunit: Mrub_1454.
7. Xanthine => Urate. Xanthine + NAD+ + H2O <=> Urate + NADH + H+ (R02103, EC 1.17.1.4). Catalysed by xanthine dehydrogenase small subunit: Mrub_1453; xanthine dehydrogenase large subunit: Mrub_1454.

## Guanine ribonucleotide biosynthesis, IMP => GDP,GTP (module M00050, complete in this genome)
1. IMP => Xanthosine 5'-phosphate. IMP + NAD+ + H2O <=> Xanthosine 5'-phosphate + NADH + H+ (R01130, EC 1.1.1.205). Catalysed by IMP dehydrogenase: Mrub_0829, Mrub_2953.
2. Xanthosine 5'-phosphate => GMP. ATP + Xanthosine 5'-phosphate + Ammonia <=> AMP + Diphosphate + GMP (R01230, EC 6.3.5.2). Catalysed by GMP synthase (glutamine-hydrolysing): Mrub_1937. Alternatively: ATP + Xanthosine 5'-phosphate + L-Glutamine + H2O <=> AMP + Diphosphate + GMP + L-Glutamate (R01231, EC 6.3.5.2). Catalysed by GMP synthase (glutamine-hydrolysing): Mrub_1937.
3. GMP <=> GDP. ATP + GMP <=> ADP + GDP (R00332, EC 2.7.4.8). Catalysed by guanylate kinase: Mrub_2093.
4. GDP <=> GTP. ATP + GDP <=> ADP + GTP (R00330, EC 2.7.4.6). Catalysed by nucleoside-diphosphate kinase: Mrub_2986.

## Adenine ribonucleotide biosynthesis, IMP => ADP,ATP (module M00049, complete in this genome)
1. IMP => N6-(1,2-Dicarboxyethyl)-AMP. GTP + IMP + L-Aspartate <=> GDP + Orthophosphate + N6-(1,2-Dicarboxyethyl)-AMP (R01135, EC 6.3.4.4). Catalysed by adenylosuccinate synthase: Mrub_0326.
2. N6-(1,2-Dicarboxyethyl)-AMP => AMP. N6-(1,2-Dicarboxyethyl)-AMP <=> Fumarate + AMP (R01083, EC 4.3.2.2). Catalysed by adenylosuccinate lyase: Mrub_2293.
3. AMP <=> ADP. ATP + AMP <=> 2 ADP (R00127, EC 2.7.4.3). Catalysed by adenylate kinase: Mrub_2598.
4. ADP <=> ATP. ATP + NDP <=> ADP + Nucleoside triphosphate (R00331, EC 2.7.4.6). Catalysed by nucleoside-diphosphate kinase: Mrub_2986.

## Deoxyribonucleotide biosynthesis, ADP/GDP/CDP/UDP => dATP/dGTP/dCTP/dUTP (module M00053, complete in this genome)
1. ADP => dADP. dADP + Thioredoxin disulfide + H2O <=> Thioredoxin + ADP (R02017, EC 1.17.4.1). Catalysed by ribonucleoside-diphosphate reductase alpha chain: Mrub_0969, Mrub_2091; ribonucleoside-diphosphate reductase beta chain: Mrub_0968.
2. dADP <=> dATP. ATP + dADP <=> ADP + dATP (R01137, EC 2.7.4.6). Catalysed by nucleoside-diphosphate kinase: Mrub_2986.
3. New starting compound: GDP => dGDP. dGDP + Thioredoxin disulfide + H2O <=> GDP + Thioredoxin (R02019, EC 1.17.4.1). Catalysed by ribonucleoside-diphosphate reductase alpha chain: Mrub_0969, Mrub_2091; ribonucleoside-diphosphate reductase beta chain: Mrub_0968.
4. dGDP <=> dGTP. ATP + dGDP <=> ADP + dGTP (R01857, EC 2.7.4.6). Catalysed by nucleoside-diphosphate kinase: Mrub_2986.
5. New starting compound: CDP => dCDP. dCDP + Thioredoxin disulfide + H2O <=> Thioredoxin + CDP (R02024, EC 1.17.4.1). Catalysed by ribonucleoside-diphosphate reductase alpha chain: Mrub_0969, Mrub_2091; ribonucleoside-diphosphate reductase beta chain: Mrub_0968.
6. dCDP => dCTP. ATP + dCDP <=> ADP + dCTP (R02326, EC 2.7.4.6). Catalysed by nucleoside-diphosphate kinase: Mrub_2986.
7. New starting compound: UDP => dUDP. dUDP + Thioredoxin disulfide + H2O <=> Thioredoxin + UDP (R02018, EC 1.17.4.1). Catalysed by ribonucleoside-diphosphate reductase alpha chain: Mrub_0969, Mrub_2091; ribonucleoside-diphosphate reductase beta chain: Mrub_0968.
8. dUDP => dUTP. ATP + dUDP <=> ADP + dUTP (R02331, EC 2.7.4.6). Catalysed by nucleoside-diphosphate kinase: Mrub_2986.

## Guanine ribonucleotide degradation, GMP => Urate (module M00959, complete in this genome)
1. GMP => Guanosine. GMP + H2O <=> Guanosine + Orthophosphate (R01227, EC 3.1.3.5). Catalysed by 5'/3'-nucleotidase: Mrub_1203, Mrub_1101; 5'-nucleotidase / UDP-sugar diphosphatase: Mrub_2645.
2. Guanosine <=> Guanine. Guanosine + Orthophosphate <=> Guanine + alpha-D-Ribose 1-phosphate (R02147, EC 2.4.2.1). Catalysed by purine-nucleoside phosphorylase: Mrub_1703; purine-nucleoside phosphorylase: Mrub_2947; purine-nucleoside/S-methyl-5'-thioadenosine phosphorylase / adenosine deaminase: Mrub_0947.
3. Guanine => Xanthine. Guanine + H2O <=> Xanthine + Ammonia (R01676, EC 3.5.4.3). Catalysed by guanine deaminase: Mrub_1462.
4. Xanthine => Urate. Reaction R02103 (Mrub_1453, Mrub_1454), as in step 7 of module M00958.

## Purine degradation, xanthine => urea (module M00546, partly present)
1. Xanthine => Urate. Reaction R02103 (Mrub_1453, Mrub_1454), as in step 7 of module M00958.
2. Urate => 5-Hydroxyisourate. Reaction R02106 or R09514. No gene is listed for this step.
3. 5-Hydroxyisourate => 5-Hydroxy-2-oxo-4-ureido-2,5-dihydro-1H-imidazole-5-carboxylate. 5-Hydroxyisourate + H2O <=> 5-Hydroxy-2-oxo-4-ureido-2,5-dihydro-1H-imidazole-5-carboxylate (R06601, EC 3.5.2.17). Catalysed by 5-hydroxyisourate hydrolase: Mrub_1390.
4. 5-Hydroxy-2-oxo-4-ureido-2,5-dihydro-1H-imidazole-5-carboxylate => (S)-Allantoin. 5-Hydroxy-2-oxo-4-ureido-2,5-dihydro-1H-imidazole-5-carboxylate <=> (S)-Allantoin + CO2 (R06604, EC 4.1.1.97). Catalysed by 2-oxo-4-hydroxy-4-carboxy-5-ureidoimidazoline decarboxylase: Mrub_1392.
5. (S)-Allantoin <=> Allantoate. (S)-Allantoin + H2O <=> Allantoate (R02425, EC 3.5.2.5). Catalysed by allantoinase: Mrub_1388.
6. Allantoate <=> Urea. Reaction R02422. No gene is listed for this step.

## Further reactions
  D-Ribose 5-phosphate => 5-Phospho-alpha-D-ribose 1-diphosphate. ATP + D-Ribose 5-phosphate <=> AMP + 5-Phospho-alpha-D-ribose 1-diphosphate (R01049, EC 2.7.6.1). Catalysed by ribose-phosphate pyrophosphokinase: Mrub_1053, Mrub_2281.
  1-(5'-Phosphoribosyl)-5-amino-4-imidazolecarboxamide <=> 5-Amino-4-imidazolecarboxyamide. 1-(5'-Phosphoribosyl)-5-amino-4-imidazolecarboxamide + Diphosphate <=> 5-Amino-4-imidazolecarboxyamide + 5-Phospho-alpha-D-ribose 1-diphosphate (R04378, EC 2.4.2.7). Catalysed by adenine phosphoribosyltransferase: Mrub_0694, Mrub_0695.
  Adenine => Hypoxanthine. Adenine + H2O <=> Hypoxanthine + Ammonia (R01244, EC 3.5.4.2). Catalysed by adenine deaminase: Mrub_1461.
  Hypoxanthine => IMP. IMP + Diphosphate <=> Hypoxanthine + 5-Phospho-alpha-D-ribose 1-diphosphate (R01132, EC 2.4.2.8). Catalysed by hypoxanthine phosphoribosyltransferase: Mrub_2752.
  Adenine <=> Deoxyadenosine. Deoxyadenosine + Orthophosphate <=> Adenine + 2-Deoxy-D-ribose 1-phosphate (R02557, EC 2.4.2.1). Catalysed by purine-nucleoside phosphorylase: Mrub_1703; purine-nucleoside phosphorylase: Mrub_2947.
  Deoxyadenosine => dAMP. ATP + Deoxyadenosine <=> ADP + dAMP (R02089, EC 2.7.1.76). Catalysed by deoxyadenosine/deoxycytidine kinase: Mrub_2584.
  dAMP <=> dADP. ATP + dAMP <=> ADP + dADP (R01547, EC 2.7.4.3). Catalysed by adenylate kinase: Mrub_2598.
  dAMP <=> Deoxyadenosine. dAMP + H2O <=> Deoxyadenosine + Orthophosphate (R02088, EC 3.1.3.5). Catalysed by 5'/3'-nucleotidase: Mrub_1203, Mrub_1101; 5'-nucleotidase / UDP-sugar diphosphatase: Mrub_2645.
  Deoxyinosine <=> Hypoxanthine. Deoxyinosine + Orthophosphate <=> Hypoxanthine + 2-Deoxy-D-ribose 1-phosphate (R02748, EC 2.4.2.1). Catalysed by purine-nucleoside phosphorylase: Mrub_1703; purine-nucleoside phosphorylase: Mrub_2947.
  AMP <=> Adenine. AMP + Diphosphate <=> Adenine + 5-Phospho-alpha-D-ribose 1-diphosphate (R00190, EC 2.4.2.7). Catalysed by adenine phosphoribosyltransferase: Mrub_0694, Mrub_0695.
  Adenosine <=> Adenine. Adenosine + Orthophosphate <=> Adenine + alpha-D-Ribose 1-phosphate (R01561, EC 2.4.2.1). Catalysed by purine-nucleoside phosphorylase: Mrub_1703; purine-nucleoside phosphorylase: Mrub_2947; purine-nucleoside/S-methyl-5'-thioadenosine phosphorylase / adenosine deaminase: Mrub_0947.
  Xanthine => Xanthosine 5'-phosphate. Xanthosine 5'-phosphate + Diphosphate <=> Xanthine + 5-Phospho-alpha-D-ribose 1-diphosphate (R02142, EC 2.4.2.8). Catalysed by hypoxanthine phosphoribosyltransferase: Mrub_2752.
  Xanthosine 5'-phosphate => Xanthosine. Xanthosine 5'-phosphate + H2O <=> Xanthosine + Orthophosphate (R02719, EC 3.1.3.5). Catalysed by 5'/3'-nucleotidase: Mrub_1203, Mrub_1101; 5'-nucleotidase / UDP-sugar diphosphatase: Mrub_2645.
  Xanthosine <=> Xanthine. Xanthosine + Orthophosphate <=> Xanthine + alpha-D-Ribose 1-phosphate (R02297, EC 2.4.2.1). Catalysed by purine-nucleoside phosphorylase: Mrub_1703; purine-nucleoside phosphorylase: Mrub_2947.
  Allantoate => (S)-Ureidoglycine. Allantoate + H2O <=> (S)-Ureidoglycine + Ammonia + CO2 (R02423, EC 3.5.3.9). Catalysed by allantoate deiminase: Mrub_1389.
  (S)-Ureidoglycine => (S)-Ureidoglycolate. (S)-Ureidoglycine + H2O <=> (S)-Ureidoglycolate + Ammonia (R05554, EC 3.5.3.26). Catalysed by (S)-ureidoglycine aminohydrolase: Mrub_1387.
  (S)-Ureidoglycolate <=> Ammonia + CO2 + Glyoxylate. (S)-Ureidoglycolate + H2O <=> Glyoxylate + 2 Ammonia + CO2 (R00469, EC 3.5.1.116). Catalysed by ureidoglycolate amidohydrolase: Mrub_1386.
  P1,P4-Bis(5'-adenosyl)tetraphosphate => ATP. P1,P4-Bis(5'-adenosyl)tetraphosphate + H2O <=> ATP + AMP (R00184, EC 3.6.1.61). Catalysed by diadenosine hexaphosphate hydrolase (ATP-forming): Mrub_1608.
  ATP => 3',5'-Cyclic AMP. ATP <=> 3',5'-Cyclic AMP + Diphosphate (R00089, EC 4.6.1.1). Catalysed by adenylate cyclase: Mrub_2714.
  Guanine => GMP. GMP + Diphosphate <=> Guanine + 5-Phospho-alpha-D-ribose 1-diphosphate (R01229, EC 2.4.2.8). Catalysed by hypoxanthine phosphoribosyltransferase: Mrub_2752.
  dGTP => dGMP. dGTP + H2O <=> dGMP + Diphosphate (R01855, EC 3.6.1.-). Catalysed by XTP/dITP diphosphohydrolase: Mrub_1105.
  dGMP <=> Deoxyguanosine. dGMP + H2O <=> Deoxyguanosine + Orthophosphate (R01968, EC 3.1.3.5). Catalysed by 5'/3'-nucleotidase: Mrub_1203, Mrub_1101; 5'-nucleotidase / UDP-sugar diphosphatase: Mrub_2645.
  dGMP <=> dGDP. ATP + dGMP <=> ADP + dGDP (R02090, EC 2.7.4.8). Catalysed by guanylate kinase: Mrub_2093.
  N6-Succino-2-amino-2'-deoxyadenylate => dZMP. N6-Succino-2-amino-2'-deoxyadenylate <=> dZMP + Fumarate (R12851, EC 4.3.2.2). Catalysed by adenylosuccinate lyase: Mrub_2293.
  dZMP => dZDP. dZMP + ATP <=> dZDP + ADP (R12852, EC 2.7.4.8). Catalysed by guanylate kinase: Mrub_2093.
  dZDP => dZTP. dZDP + ATP <=> dZTP + ADP (R12853, EC 2.7.4.6). Catalysed by nucleoside-diphosphate kinase: Mrub_2986.
  Deoxyguanosine <=> Guanine. Deoxyguanosine + Orthophosphate <=> Guanine + 2-Deoxy-D-ribose 1-phosphate (R01969, EC 2.4.2.1). Catalysed by purine-nucleoside phosphorylase: Mrub_1703; purine-nucleoside phosphorylase: Mrub_2947.
  dGTP => Deoxyguanosine. dGTP + H2O <=> Deoxyguanosine + Triphosphate (R01856, EC 3.1.5.1). Catalysed by dGTPase: Mrub_0872.
  GTP => Guanosine 3'-diphosphate 5'-triphosphate. ATP + GTP <=> AMP + Guanosine 3'-diphosphate 5'-triphosphate (R00429, EC 2.7.6.5). Catalysed by GTP diphosphokinase / guanosine-3',5'-bis(diphosphate) 3'-diphosphatase: Mrub_2802.
  Guanosine 3'-diphosphate 5'-triphosphate <=> Guanosine 3',5'-bis(diphosphate). Guanosine 3'-diphosphate 5'-triphosphate + H2O <=> Guanosine 3',5'-bis(diphosphate) + Orthophosphate (R03409, EC 3.6.1.11, 3.6.1.40). Catalysed by exopolyphosphatase / guanosine-5'-triphosphate,3'-diphosphate pyrophosphatase: Mrub_1197.
  Guanosine 3',5'-bis(diphosphate) <=> GDP. Guanosine 3',5'-bis(diphosphate) + H2O <=> GDP + Diphosphate (R00336, EC 3.1.7.2). Catalysed by GTP diphosphokinase / guanosine-3',5'-bis(diphosphate) 3'-diphosphatase: Mrub_2802.
  GTP => 3',5'-Cyclic GMP. GTP <=> 3',5'-Cyclic GMP + Diphosphate (R00434, EC 4.6.1.1). Catalysed by adenylate cyclase: Mrub_2714.
  ITP => IDP. ITP + H2O <=> IDP + Orthophosphate (R00719, EC 3.6.1.73). Catalysed by inosine/xanthosine triphosphatase: Mrub_2722.
  IDP <=> ITP. ATP + IDP <=> ADP + ITP (R00722, EC 2.7.4.6). Catalysed by nucleoside-diphosphate kinase: Mrub_2986.
  ITP => IMP. ITP + H2O <=> IMP + Diphosphate (R00720, EC 3.6.1.66). Catalysed by XTP/dITP diphosphohydrolase: Mrub_1105.
  ADP-ribose => D-Ribose 5-phosphate. ADP-ribose + H2O <=> AMP + D-Ribose 5-phosphate (R01054, EC 3.6.1.13, 3.6.1.-). Catalysed by ADP-ribose diphosphatase: Mrub_0995.
  alpha-D-Ribose 1-phosphate <=> D-Ribose 5-phosphate (R01057, EC 5.4.2.2, 5.4.2.7). Catalysed by phosphoglucomutase: Mrub_2052; phosphopentomutase: Mrub_2846.
  XTP => Xanthosine 5'-phosphate. XTP + H2O <=> Xanthosine 5'-phosphate + Diphosphate (R02720, EC 3.6.1.66). Catalysed by XTP/dITP diphosphohydrolase: Mrub_1105.
  dIDP <=> dITP. ATP + dIDP <=> ADP + dITP (R03530, EC 2.7.4.6). Catalysed by nucleoside-diphosphate kinase: Mrub_2986.
  dITP => 2'-Deoxyinosine 5'-phosphate. dITP + H2O <=> 2'-Deoxyinosine 5'-phosphate + Diphosphate (R03531, EC 3.6.1.66). Catalysed by XTP/dITP diphosphohydrolase: Mrub_1105.
  2',3'-Cyclic AMP => 3'-AMP. 2',3'-Cyclic AMP + H2O <=> 3'-AMP (R03537, EC 3.1.4.16). Catalysed by 2',3'-cyclic-nucleotide 2'-phosphodiesterase / phosphoenolpyruvate phosphatase: Mrub_1447.
  3'-AMP => Adenosine. 3'-AMP + H2O <=> Adenosine + Orthophosphate (R01562, EC 3.1.3.6). Catalysed by 5'/3'-nucleotidase: Mrub_1203, Mrub_1101.
  2',3'-Cyclic GMP => Guanosine 3'-phosphate. 2',3'-Cyclic GMP + H2O <=> Guanosine 3'-phosphate (R05135, EC 3.1.4.16). Catalysed by 2',3'-cyclic-nucleotide 2'-phosphodiesterase / phosphoenolpyruvate phosphatase: Mrub_1447.
  Guanosine 3'-phosphate => Guanosine. Guanosine 3'-phosphate + H2O <=> Guanosine + Orthophosphate (R02148, EC 3.1.3.6). Catalysed by 5'/3'-nucleotidase: Mrub_1203, Mrub_1101.
  Sulfate => Adenylyl sulfate. ATP + Sulfate <=> Diphosphate + Adenylyl sulfate (R00529, EC 2.7.7.4). Catalysed by sulfate adenylyltransferase: Mrub_0856.
  Adenylyl sulfate => 3'-Phosphoadenylyl sulfate. ATP + Adenylyl sulfate <=> ADP + 3'-Phosphoadenylyl sulfate (R00509, EC 2.7.1.25). Catalysed by adenylylsulfate kinase: Mrub_0858.

## Modules complete in this genome
  De novo purine biosynthesis, PRPP + glutamine => IMP (M00048)
  Adenine ribonucleotide biosynthesis, IMP => ADP,ATP (M00049)
  Guanine ribonucleotide biosynthesis, IMP => GDP,GTP (M00050)
  Deoxyribonucleotide biosynthesis, ADP/GDP/CDP/UDP => dATP/dGTP/dCTP/dUTP (M00053)
  PRPP biosynthesis, ribose-5P => PRPP (M00005)
  Guanine ribonucleotide degradation, GMP => Urate (M00959)
  Adenine ribonucleotide degradation, AMP => Urate (M00958)
